Pyrimidine biosynthesis in Jeotgalicoccus saudimassiliensis 13MG44

Genome GCF_000756715.1 (Bacilli); 9 of 10 orthologous groups present.

- PyrB, Asparta (COG0540; Hte carbamoyltransferase, catalytic subunit): RZ44_RS02290 (WP_052108737.1, 307 aa)
- AllB, Dihydroorotase (COG0044; EC 3.5.2.3): RZ44_RS00500 (WP_035807405.1, 461 aa), RZ44_RS00700 (WP_035807456.1, 382 aa), RZ44_RS02295 (WP_035808026.1, 420 aa), RZ44_RS02980 (WP_035808322.1, 455 aa)
  (S)-dihydroorotate + H2O = N-carbamoyl-L-aspartate + H(+)
- PyrD, Dihydroorotate dehydrogenase (COG0167; EC 1.3.5.2): RZ44_RS02305 (WP_035808030.1, 303 aa)
  (S)-dihydroorotate + a quinone = orotate + a quinol
- PyrE, Orotate phosphoribosyltransferase (COG0461; EC 2.4.2.10): RZ44_RS02315 (WP_035808035.1, 201 aa)
  orotidine 5'-phosphate + diphosphate = orotate + 5-phospho-alpha-D-ribose 1-diphosphate
- PyrF, Orotidine-5'-phosphate decarboxylase (COG0284; EC 4.1.1.23): RZ44_RS02310 (WP_035808032.1, 231 aa)
  orotidine 5'-phosphate + H(+) = UMP + CO2
- Adk, Adenylate kinase (COG0563; EC 2.7.4.3): RZ44_RS06455 (WP_035809669.1, 215 aa)
  AMP + ATP = 2 ADP
- PyrH, Uridylate kinase (COG0528; EC 2.7.4.22): RZ44_RS02575 (WP_035808145.1, 240 aa)
  UMP + ATP = UDP + ADP
- Ndk, Nucleoside diphosphate kinase (COG0105; EC 2.7.4.6): RZ44_RS04140 (WP_035808799.1, 148 aa)
  (1) a ribonucleoside 5'-diphosphate + ATP = a ribonucleoside 5'-triphosphate + ADP. (2) a 2'-deoxyribonucleoside 5'-diphosphate + ATP = a 2'-deoxyribonucleoside 5'-triphosphate + ADP
- PyrG, CTP synthase (UTP-ammonia lyase) (COG0504; EC 6.3.4.2): RZ44_RS09670 (WP_035810834.1, 538 aa)
  UTP + L-glutamine + ATP + H2O = CTP + L-glutamate + ADP + phosphate + 2 H(+)
Not found in this genome: PyrC (COG0418)
